Organism: Mus musculus (translated from human by orthology)

Regulation collected from pathway and interaction resources:
- Myc (Myc proto-oncogene protein) activates [this gene product] [SPIKE; PMID 17093053]
- Ar (Androgen receptor) regulates transcription of [this gene product] [HTRIdb; PMID 20610535]

Target: Maneal
Identifier: Q6P1J0
Protein name: Glycoprotein endo-alpha-1,2-mannosidase-like protein